One subsystem of Path2Models BMID000000140726, a genome-scale metabolic model of Thalassiosira pseudonana CCMP1335: 11 reactions and 8 genes.
The model assigns no subsystems; reactions are grouped by the KEGG pathway of their KEGG reaction, so a group may be only a fragment of its pathway. Arrows are two-way because the pipeline did not curate directions.

1. glycerone phosphate:iminosuccinate alkyltransferase (cyclizing), EC 2.5.1.72
   Iminoaspartate + glycerone phosphate <=> 2 H2O + quinolinate(2-) + phosphate  (intracellular)
   Genes: THAPSDRAFT_261991

2. Nicotinate-nucleotide:pyrophosphate phosphoribosyltransferase (carboxylating), EC 2.4.2.19
   2 H(+) + 5-phosphoribosyl diphosphate + quinolinate(2-) <=> diphosphate(3-) + CO(2) + nicotinate beta-D-ribonucleotide  (intracellular)
   Genes: THAPSDRAFT_36964

3. Deamino-NAD+ nucleotidohydrolase, EC 3.6.1.22, 3.6.1.9
   H2O + deamido-NAD(2-) <=> 2 H(+) + AMP + nicotinate beta-D-ribonucleotide  (intracellular)
   Genes: THAPSDRAFT_268408

4. Nicotinate D-ribonucleotide:diphosphate phosphoribosyltransferase, EC 2.4.2.11
   H(+) + nicotinate + 5-phosphoribosyl diphosphate <=> diphosphate(3-) + nicotinate beta-D-ribonucleotide  (intracellular)
   Genes: THAPSDRAFT_268929

5. Deamido-NAD+:L-glutamine amido-ligase (AMP-forming), EC 6.3.1.5, 6.3.5.1
   H2O + ATP + deamido-NAD(2-) + L-glutamine zwitterion <=> H(+) + diphosphate(3-) + AMP + NAD(+) + L-glutamate  (intracellular)
   Genes: THAPS_269255

6. NAD+ phosphohydrolase, EC 3.6.1.22, 3.6.1.9, 6.5.1.2
   H2O + NAD(+) <=> 2 H(+) + AMP + beta-nicotinamide D-ribonucleotide  (intracellular)
   Genes: THAPSDRAFT_268408

7. NADPH:NAD+ oxidoreductase, EC 1.6.1.1, 1.6.1.2
   NADPH + NAD(+) <=> NADH(2-) + NADP(+)  (intracellular)
   Genes: THAPSDRAFT_33859 or THAPSDRAFT_8524

8. ATP:NAD+ 2'-phosphotransferase, EC 2.7.1.23
   H(+) + NADP(+) + ADP <=> ATP + NAD(+)  (intracellular)
   Genes: THAPSDRAFT_33859 or THAPSDRAFT_8524

9. deamido-NAD+:ammonia ligase (AMP-forming), EC 6.3.1.5, 6.3.5.1
   H(+) + diphosphate(3-) + AMP + NAD(+) <=> NH4(+) + ATP + deamido-NAD(2-)  (intracellular)
   Genes: THAPS_269255

10. Nicotinate D-ribonucleoside:orthophosphate ribosyltransferase, EC 2.4.2.1
   H(+) + nicotinate + alpha-D-ribose 1-phosphate(2-) <=> beta-D-ribosylnicotinate + phosphate  (intracellular)
   Genes: PNP1 [THAPSDRAFT_29547]

11. N-Ribosylnicotinamide:orthophosphate ribosyltransferase, EC 2.4.2.1
   H(+) + nicotinamide + alpha-D-ribose 1-phosphate(2-) <=> beta-nicotinamide D-riboside + phosphate  (intracellular)
   Genes: PNP1 [THAPSDRAFT_29547]

Genes: THAPSDRAFT_268408, THAPSDRAFT_261991, THAPSDRAFT_36964, PNP1, THAPS_269255, THAPSDRAFT_268929, THAPSDRAFT_33859, THAPSDRAFT_8524

Subsystem: Nicotinate and nicotinamide metabolism